One subsystem of EMBL GEMs Psychroflexus sediminis DSM 19803, a genome-scale metabolic model of Psychroflexus sediminis DSM 19803: 117 reactions and 40 genes.
The model file names no subsystems; reactions are grouped by the subsystem or pathway that their identifiers have in BiGG, VMH, KEGG or MetaCyc, so a group may be only a fragment of its pathway.

1. 3-oxoacyl-[acyl-carrier-protein] reductase (n-C4:0), EC 1.1.1.100
   Acetoacetyl-ACP + H+ + NADPH <=> (3R)-3-Hydroxyacyl-[acyl-carrier protein] + NADP+  (cytosol)
   Genes: WP_093367941.1 or WP_093368252.1 or WP_093368289.1 or WP_093368526.1

2. 3-hydroxyacyl-[acyl-carrier-protein] dehydratase (n-C4:0), EC 4.2.1.58
   (3R)-3-Hydroxyacyl-[acyl-carrier protein] => But-2-enoyl-[acyl-carrier protein] + H2O  (cytosol)
   Genes: WP_093369697.1

3. Enoyl-[acyl-carrier-protein] reductase (NADH) (n-C4:0), EC 2.3.1.-
   But-2-enoyl-[acyl-carrier protein] + H+ + NADH => Butyryl-ACP (n-C4:0ACP) + NAD+  (cytosol)
   Genes: WP_093366284.1 or WP_093367266.1

4. 3-oxoacyl-[acyl-carrier-protein] synthase (n-C6:0), EC 2.3.1.86
   Butyryl-ACP (n-C4:0ACP) + H+ + Malonyl-[acyl-carrier protein] => 3-Oxohexanoyl-[acyl-carrier protein] + Acyl carrier protein + CO2  (cytosol)
   Genes: WP_093364941.1 or WP_093367440.1 or WP_093368342.1 or WP_093369702.1

5. 3-oxoacyl-[acyl-carrier-protein] reductase (n-C6:0), EC 2.3.1.86
   3-Oxohexanoyl-[acyl-carrier protein] + H+ + NADPH <=> (R)-3-Hydroxyhexanoyl-[acyl-carrier protein] + NADP+  (cytosol)
   Genes: WP_093367941.1 or WP_093368252.1 or WP_093368289.1 or WP_093368526.1

6. 3-hydroxyacyl-[acyl-carrier-protein] dehydratase (n-C6:0), EC 4.2.1.59
   (R)-3-Hydroxyhexanoyl-[acyl-carrier protein] => H2O + Trans-Hex-2-enoyl-[acyl-carrier protein]  (cytosol)
   Genes: WP_093369697.1

7. Enoyl-[acyl-carrier-protein] reductase (NADH) (n-C6:0), EC 2.3.1.-
   H+ + NADH + Trans-Hex-2-enoyl-[acyl-carrier protein] => Hexanoyl-ACP (n-C6:0ACP) + NAD+  (cytosol)
   Genes: WP_093366284.1 or WP_093367266.1

8. 3-oxoacyl-[acyl-carrier-protein] synthase (n-C8:0), EC 2.3.1.86
   H+ + Hexanoyl-ACP (n-C6:0ACP) + Malonyl-[acyl-carrier protein] => 3-Oxooctanoyl-[acyl-carrier protein] + Acyl carrier protein + CO2  (cytosol)
   Genes: WP_093364941.1 or WP_093367440.1 or WP_093368342.1 or WP_093369702.1

9. 3-oxoacyl-[acyl-carrier-protein] reductase (n-C8:0), EC 2.3.1.86
   3-Oxooctanoyl-[acyl-carrier protein] + H+ + NADPH <=> (R)-3-Hydroxyoctanoyl-[acyl-carrier protein] + NADP+  (cytosol)
   Genes: WP_093367941.1 or WP_093368252.1 or WP_093368289.1 or WP_093368526.1

10. 3-hydroxyacyl-[acyl-carrier-protein] dehydratase (n-C8:0), EC 4.2.1.59
   (R)-3-Hydroxyoctanoyl-[acyl-carrier protein] => H2O + Trans-Oct-2-enoyl-[acyl-carrier protein]  (cytosol)
   Genes: WP_093369697.1

11. Enoyl-[acyl-carrier-protein] reductase (NADH) (n-C8:0), EC 2.3.1.-
   H+ + NADH + Trans-Oct-2-enoyl-[acyl-carrier protein] => NAD+ + Octanoyl-ACP (n-C8:0ACP)  (cytosol)
   Genes: WP_093366284.1 or WP_093367266.1

12. 3-oxoacyl-[acyl-carrier-protein] synthase (n-C10:0), EC 2.3.1.86
   H+ + Malonyl-[acyl-carrier protein] + Octanoyl-ACP (n-C8:0ACP) => 3-Oxodecanoyl-[acyl-carrier protein] + Acyl carrier protein + CO2  (cytosol)
   Genes: WP_093364941.1 or WP_093367440.1 or WP_093368342.1 or WP_093369702.1

13. 3-oxoacyl-[acyl-carrier-protein] reductase (n-C10:0), EC 2.3.1.86
   3-Oxodecanoyl-[acyl-carrier protein] + H+ + NADPH <=> (R)-3-Hydroxydecanoyl-[acyl-carrier protein] + NADP+  (cytosol)
   Genes: WP_093367941.1 or WP_093368252.1 or WP_093368289.1 or WP_093368526.1

14. 3-hydroxyacyl-[acyl-carrier-protein] dehydratase (n-C10:0), EC 4.2.1.59
   (R)-3-Hydroxydecanoyl-[acyl-carrier protein] => H2O + Trans-Dec-2-enoyl-[acyl-carrier protein]  (cytosol)
   Genes: WP_093369697.1

15. Enoyl-[acyl-carrier-protein] reductase (NADH) (n-C10:0), EC 2.3.1.-
   H+ + NADH + Trans-Dec-2-enoyl-[acyl-carrier protein] => Decanoyl-ACP (n-C10:0ACP) + NAD+  (cytosol)
   Genes: WP_093366284.1 or WP_093367266.1

16. 3-oxoacyl-[acyl-carrier-protein] synthase (n-C12:0), EC 2.3.1.86
   Decanoyl-ACP (n-C10:0ACP) + H+ + Malonyl-[acyl-carrier protein] => 3-Oxododecanoyl-[acyl-carrier protein] + Acyl carrier protein + CO2  (cytosol)
   Genes: WP_093364941.1 or WP_093367440.1 or WP_093368342.1 or WP_093369702.1

17. 3-oxoacyl-[acyl-carrier-protein] reductase (n-C12:0), EC 2.3.1.86
   3-Oxododecanoyl-[acyl-carrier protein] + H+ + NADPH <=> (R)-3-Hydroxydodecanoyl-[acyl-carrier protein] + NADP+  (cytosol)
   Genes: WP_093367941.1 or WP_093368252.1 or WP_093368289.1 or WP_093368526.1

18. 3-hydroxyacyl-[acyl-carrier-protein] dehydratase (n-C12:0), EC 4.2.1.59
   (R)-3-Hydroxydodecanoyl-[acyl-carrier protein] => H2O + Trans-Dodec-2-enoyl-[acyl-carrier protein]  (cytosol)
   Genes: WP_093369697.1

19. Enoyl-[acyl-carrier-protein] reductase (NADH) (n-C12:0), EC 2.3.1.-
   H+ + NADH + Trans-Dodec-2-enoyl-[acyl-carrier protein] => Dodecanoyl-ACP (n-C12:0ACP) + NAD+  (cytosol)
   Genes: WP_093366284.1 or WP_093367266.1

20. 3-oxoacyl-[acyl-carrier-protein] synthase (n-C14:0), EC 2.3.1.86
   Dodecanoyl-ACP (n-C12:0ACP) + H+ + Malonyl-[acyl-carrier protein] => 3-Oxotetradecanoyl-[acyl-carrier protein] + Acyl carrier protein + CO2  (cytosol)
   Genes: WP_093364941.1 or WP_093367440.1 or WP_093368342.1 or WP_093369702.1

21. 3-oxoacyl-[acyl-carrier-protein] reductase (n-C14:0), EC 2.3.1.86
   3-Oxotetradecanoyl-[acyl-carrier protein] + H+ + NADPH <=> (R)-3-Hydroxytetradecanoyl-[acyl-carrier protein] + NADP+  (cytosol)
   Genes: WP_093367941.1 or WP_093368252.1 or WP_093368289.1 or WP_093368526.1

22. 3-hydroxyacyl-[acyl-carrier-protein] dehydratase (n-C14:0), EC 4.2.1.59
   (R)-3-Hydroxytetradecanoyl-[acyl-carrier protein] => H2O + Trans-Tetradec-2-enoyl-[acyl-carrier protein]  (cytosol)
   Genes: WP_093369697.1

23. Enoyl-[acyl-carrier-protein] reductase (NADH) (n-C14:0), EC 2.3.1.-
   H+ + NADH + Trans-Tetradec-2-enoyl-[acyl-carrier protein] => Myristoyl-ACP (n-C14:0ACP) + NAD+  (cytosol)
   Genes: WP_093366284.1 or WP_093367266.1

24. 3-oxoacyl-[acyl-carrier-protein] synthase (n-C16:0), EC 2.3.1.86
   H+ + Malonyl-[acyl-carrier protein] + Myristoyl-ACP (n-C14:0ACP) => 3-Oxohexadecanoyl-[acyl-carrier protein] + Acyl carrier protein + CO2  (cytosol)
   Genes: WP_093364941.1 or WP_093367440.1 or WP_093368342.1 or WP_093369702.1

25. 3-oxoacyl-[acyl-carrier-protein] reductase (n-C16:0), EC 2.3.1.86
   3-Oxohexadecanoyl-[acyl-carrier protein] + H+ + NADPH <=> R-3-hydroxypalmitoyl-[acyl-carrier protein] + NADP+  (cytosol)
   Genes: WP_093367941.1 or WP_093368252.1 or WP_093368289.1 or WP_093368526.1

26. 3-hydroxyacyl-[acyl-carrier-protein] dehydratase (n-C16:0), EC 4.2.1.59
   R-3-hydroxypalmitoyl-[acyl-carrier protein] => H2O + Trans-Hexadec-2-enoyl-[acyl-carrier protein]  (cytosol)
   Genes: WP_093369697.1

27. Enoyl-[acyl-carrier-protein] reductase (NADH) (n-C16:0), EC 1.3.1.9
   H+ + NADH + Trans-Hexadec-2-enoyl-[acyl-carrier protein] => NAD+ + Palmitoyl-ACP (n-C16:0ACP)  (cytosol)
   Genes: WP_093366284.1 or WP_093367266.1

28. 3-oxoacyl-[acyl-carrier-protein] synthase (n-C18:0), EC 2.3.1.41
   H+ + Malonyl-[acyl-carrier protein] + Palmitoyl-ACP (n-C16:0ACP) => 3-Oxooctadecanoyl-[acyl-carrier protein] + Acyl carrier protein + CO2  (cytosol)
   Genes: WP_093364941.1 or WP_093367440.1 or WP_093368342.1 or WP_093369702.1

29. 3-oxoacyl-[acyl-carrier-protein] reductase (n-C18:0), EC 1.1.1.100
   3-Oxooctadecanoyl-[acyl-carrier protein] + H+ + NADPH <=> (R)-3-Hydroxyoctadecanoyl-[acyl-carrier protein] + NADP+  (cytosol)
   Genes: WP_093367941.1 or WP_093368252.1 or WP_093368289.1 or WP_093368526.1

30. 3-hydroxyacyl-[acyl-carrier-protein] dehydratase (n-C18:0), EC 4.2.1.61
   (R)-3-Hydroxyoctadecanoyl-[acyl-carrier protein] => H2O + Trans-octadec-2-enoyl-[acyl-carrier protein]  (cytosol)
   Genes: WP_093369697.1

31. Enoyl-[acyl-carrier-protein] reductase (NADH) (n-C18:0), EC 1.3.1.9
   H+ + NADH + Trans-octadec-2-enoyl-[acyl-carrier protein] => NAD+ + Octadecanoyl-ACP (n-C18:0ACP)  (cytosol)
   Genes: WP_093366284.1 or WP_093367266.1

32. Enoyl-[acyl-carrier-protein] reductase (NADPH) (n-C18:0), EC 1.3.1.10
   H+ + NADPH + Trans-octadec-2-enoyl-[acyl-carrier protein] => NADP+ + Octadecanoyl-ACP (n-C18:0ACP)  (cytosol)
   Genes: WP_093366284.1

33. Acyl-[acyl-carrier-protein] synthetase  (n-C16:0), EC 6.2.1.20
   Acyl carrier protein + ATP + Hexadecanoate (n-C16:0) => AMP + Palmitoyl-ACP (n-C16:0ACP) + Diphosphate  (cytosol)

34. Fatty-acyl-ACP hydrolase, EC 3.1.2.14
   H2O + Palmitoyl-ACP (n-C16:0ACP) => Acyl carrier protein + H+ + Hexadecanoate (n-C16:0)  (cytosol)
   Genes: WP_093365975.1

35. Acyl-[acyl-carrier-protein] synthetase  (n-C18:1)
   Acyl carrier protein + ATP + Octadecenoate (n-C18:1) => AMP + Cis-octadec-11-enoyl-[acyl-carrier protein] (n-C18:1) + Diphosphate  (cytosol)

36. Acyl-[acyl-carrier-protein] synthetase  (n-C18:0), EC 6.2.1.20
   Acyl carrier protein + ATP + Octadecanoate (n-C18:0) => AMP + Octadecanoyl-ACP (n-C18:0ACP) + Diphosphate  (cytosol)

37. Acyl-[acyl-carrier-protein] synthetase  (n-C12:0), EC 6.2.1.
   Acyl carrier protein + ATP + Dodecanoate (n-C12:0) => AMP + Dodecanoyl-ACP (n-C12:0ACP) + Diphosphate  (cytosol)

38. Acyl-[acyl-carrier-protein] synthetase  (n-C10:0), EC 6.2.1.20
   Acyl carrier protein + ATP + Decanoate (n-C10:0) => AMP + Decanoyl-ACP (n-C10:0ACP) + Diphosphate  (cytosol)

39. Fatty-acyl-ACP hydrolase, EC 3.1.2.21
   Decanoyl-ACP (n-C10:0ACP) + H2O => Acyl carrier protein + Decanoate (n-C10:0) + H+  (cytosol)
   Genes: WP_093365975.1

40. Acyl-[acyl-carrier-protein] synthetase  (n-C8:0), EC 6.2.1.
   Acyl carrier protein + ATP + Octanoate (n-C8:0) => AMP + Octanoyl-ACP (n-C8:0ACP) + Diphosphate  (cytosol)

41. Fatty-acyl-ACP hydrolase, EC 3.1.2.21
   H2O + Octanoyl-ACP (n-C8:0ACP) => Acyl carrier protein + H+ + Octanoate (n-C8:0)  (cytosol)
   Genes: WP_093365975.1

42. Enoyl-[acyl-carrier-protein] reductase (NADPH) (n-C16:0), EC 1.3.1.10
   H+ + NADPH + Trans-Hexadec-2-enoyl-[acyl-carrier protein] => NADP+ + Palmitoyl-ACP (n-C16:0ACP)  (cytosol)
   Genes: WP_093366284.1

43. Fatty-acyl-ACP hydrolase, EC 3.1.2.14
   H2O + Myristoyl-ACP (n-C14:0ACP) => Acyl carrier protein + H+ + Tetradecanoate (n-C14:0)  (cytosol)
   Genes: WP_093365975.1

44. Enoyl-[acyl-carrier-protein] reductase (NADPH) (n-C14:0), EC 2.3.1.86
   H+ + NADPH + Trans-Tetradec-2-enoyl-[acyl-carrier protein] => Myristoyl-ACP (n-C14:0ACP) + NADP+  (cytosol)
   Genes: WP_093366284.1

45. Enoyl-[acyl-carrier-protein] reductase (NADPH) (n-C12:0), EC 2.3.1.86
   H+ + NADPH + Trans-Dodec-2-enoyl-[acyl-carrier protein] => Dodecanoyl-ACP (n-C12:0ACP) + NADP+  (cytosol)
   Genes: WP_093366284.1

46. Enoyl-[acyl-carrier-protein] reductase (NADPH) (n-C10:0), EC 2.3.1.86
   H+ + NADPH + Trans-Dec-2-enoyl-[acyl-carrier protein] => Decanoyl-ACP (n-C10:0ACP) + NADP+  (cytosol)
   Genes: WP_093366284.1

47. Trans-2-decenoyl-ACP isomerase
   Trans-Dec-2-enoyl-[acyl-carrier protein] <=> Cis-dec-3-enoyl-[acyl-carrier protein] (n-C10:1)  (cytosol)

48. 3-oxoacyl-[acyl-carrier-protein] synthase (n-C12:1), EC 2.3.1.41
   Cis-dec-3-enoyl-[acyl-carrier protein] (n-C10:1) + H+ + Malonyl-[acyl-carrier protein] => 3-oxo-cis-dodec-5-enoyl-[acyl-carrier protein] + Acyl carrier protein + CO2  (cytosol)
   Genes: WP_093364941.1 or WP_093367440.1 or WP_093368342.1 or WP_093369702.1

49. 3-oxoacyl-[acyl-carrier-protein] reductase (n-C12:1), EC 1.1.1.100
   3-oxo-cis-dodec-5-enoyl-[acyl-carrier protein] + H+ + NADPH => (R)-3-hydroxy-cis-dodec-5-enoyl-[acyl-carrier protein] + NADP+  (cytosol)
   Genes: WP_093367941.1 or WP_093368252.1 or WP_093368289.1 or WP_093368526.1

50. 3-hydroxyacyl-[acyl-carrier-protein] dehydratase (n-C12:1), EC 4.2.1.61
   (R)-3-hydroxy-cis-dodec-5-enoyl-[acyl-carrier protein] => H2O + Trans-3-cis-5-dodecenoyl-[acyl-carrier protein]  (cytosol)
   Genes: WP_093369697.1

51. Enoyl-[acyl-carrier-protein] reductase (NADH) (n-C12:1), EC 1.3.1.9
   H+ + NADH + Trans-3-cis-5-dodecenoyl-[acyl-carrier protein] => Cis-dodec-5-enoyl-[acyl-carrier protein] (n-C12:1) + NAD+  (cytosol)
   Genes: WP_093366284.1 or WP_093367266.1

52. 3-oxoacyl-[acyl-carrier-protein] synthase (n-C14:1), EC 2.3.1.41
   Cis-dodec-5-enoyl-[acyl-carrier protein] (n-C12:1) + H+ + Malonyl-[acyl-carrier protein] => 3-oxo-cis-myristol-7-eoyl-[acyl-carrier protein] + Acyl carrier protein + CO2  (cytosol)
   Genes: WP_093364941.1 or WP_093367440.1 or WP_093368342.1 or WP_093369702.1

53. 3-oxoacyl-[acyl-carrier-protein] reductase (n-C14:1), EC 1.1.1.100
   3-oxo-cis-myristol-7-eoyl-[acyl-carrier protein] + H+ + NADPH => (R)-3-hydroxy-cis-myristol-7-eoyl-[acyl-carrier protein] + NADP+  (cytosol)
   Genes: WP_093367941.1 or WP_093368252.1 or WP_093368289.1 or WP_093368526.1

54. 3-hydroxyacyl-[acyl-carrier-protein] dehydratase (n-C14:1), EC 4.2.1.61
   (R)-3-hydroxy-cis-myristol-7-eoyl-[acyl-carrier protein] => H2O + Trans-3-cis-7-myristoleoyl-[acyl-carrier protein]  (cytosol)
   Genes: WP_093369697.1

55. Enoyl-[acyl-carrier-protein] reductase (NADH) (n-C14:1), EC 1.3.1.9
   H+ + NADH + Trans-3-cis-7-myristoleoyl-[acyl-carrier protein] => NAD+ + Cis-tetradec-7-enoyl-[acyl-carrier protein] (n-C14:1)  (cytosol)
   Genes: WP_093366284.1 or WP_093367266.1

56. 3-oxoacyl-[acyl-carrier-protein] synthase (n-C16:1), EC 2.3.1.41
   H+ + Malonyl-[acyl-carrier protein] + Cis-tetradec-7-enoyl-[acyl-carrier protein] (n-C14:1) => 3-oxo-cis-palm-9-eoyl-[acyl-carrier protein] + Acyl carrier protein + CO2  (cytosol)
   Genes: WP_093364941.1 or WP_093367440.1 or WP_093368342.1 or WP_093369702.1

57. 3-oxoacyl-[acyl-carrier-protein] reductase (n-C16:1), EC 1.1.1.100
   3-oxo-cis-palm-9-eoyl-[acyl-carrier protein] + H+ + NADPH => (R)-3-hydroxy-cis-palm-9-eoyl-[acyl-carrier protein] + NADP+  (cytosol)
   Genes: WP_093367941.1 or WP_093368252.1 or WP_093368289.1 or WP_093368526.1

58. 3-hydroxyacyl-[acyl-carrier-protein] dehydratase (n-C16:1), EC 4.2.1.61
   (R)-3-hydroxy-cis-palm-9-eoyl-[acyl-carrier protein] => H2O + Trans-3-cis-9-palmitoleoyl-[acyl-carrier protein]  (cytosol)
   Genes: WP_093369697.1

59. Enoyl-[acyl-carrier-protein] reductase (NADH) (n-C16:1), EC 1.3.1.9
   H+ + NADH + Trans-3-cis-9-palmitoleoyl-[acyl-carrier protein] => Cis-hexadec-9-enoyl-[acyl-carrier protein] (n-C16:1) + NAD+  (cytosol)
   Genes: WP_093366284.1 or WP_093367266.1

60. 3-oxoacyl-[acyl-carrier-protein] synthase (n-C18:1), EC 2.3.1.179
   H+ + Cis-hexadec-9-enoyl-[acyl-carrier protein] (n-C16:1) + Malonyl-[acyl-carrier protein] => 3-oxo-cis-vacc-11-enoyl-[acyl-carrier protein] + Acyl carrier protein + CO2  (cytosol)
   Genes: WP_093364941.1 or WP_093367440.1 or WP_093368342.1 or WP_093369702.1

61. 3-oxoacyl-[acyl-carrier-protein] reductase (n-C18:1), EC 1.1.1.100
   3-oxo-cis-vacc-11-enoyl-[acyl-carrier protein] + H+ + NADPH => (R)-3-hydroxy-cis-vacc-11-enoyl-[acyl-carrier protein] + NADP+  (cytosol)
   Genes: WP_093367941.1 or WP_093368252.1 or WP_093368289.1 or WP_093368526.1

62. 3-hydroxyacyl-[acyl-carrier-protein] dehydratase (n-C18:1), EC 4.2.1.61
   (R)-3-hydroxy-cis-vacc-11-enoyl-[acyl-carrier protein] => H2O + Trans-3-cis-11-vacceoyl-[acyl-carrier protein]  (cytosol)
   Genes: WP_093369697.1

63. Enoyl-[acyl-carrier-protein] reductase (NADH) (n-C18:1), EC 1.3.1.9
   H+ + NADH + Trans-3-cis-11-vacceoyl-[acyl-carrier protein] => NAD+ + Cis-octadec-11-enoyl-[acyl-carrier protein] (n-C18:1)  (cytosol)
   Genes: WP_093366284.1 or WP_093367266.1

64. Enoyl-[acyl-carrier-protein] reductase (NADPH) (n-C18:1), EC 1.3.1.10
   H+ + NADPH + Trans-3-cis-11-vacceoyl-[acyl-carrier protein] => NADP+ + Cis-octadec-11-enoyl-[acyl-carrier protein] (n-C18:1)  (cytosol)
   Genes: WP_093366284.1

65. Fatty-acyl-ACP hydrolase, EC 3.1.2.14
   H2O + Cis-hexadec-9-enoyl-[acyl-carrier protein] (n-C16:1) => Acyl carrier protein + H+ + Hexadecenoate (n-C16:1)  (cytosol)
   Genes: WP_093365975.1

66. Enoyl-[acyl-carrier-protein] reductase (NADPH) (n-C16:1), EC 1.3.1.10
   H+ + NADPH + Trans-3-cis-9-palmitoleoyl-[acyl-carrier protein] => Cis-hexadec-9-enoyl-[acyl-carrier protein] (n-C16:1) + NADP+  (cytosol)
   Genes: WP_093366284.1

67. Fatty-acyl-ACP hydrolase, EC 3.1.2.14
   H2O + Cis-tetradec-7-enoyl-[acyl-carrier protein] (n-C14:1) => Acyl carrier protein + H+ + Tetradecenoate (n-C14:1)  (cytosol)
   Genes: WP_093365975.1

68. Enoyl-[acyl-carrier-protein] reductase (NADPH) (n-C14:1), EC 1.3.1.10
   H+ + NADPH + Trans-3-cis-7-myristoleoyl-[acyl-carrier protein] => NADP+ + Cis-tetradec-7-enoyl-[acyl-carrier protein] (n-C14:1)  (cytosol)
   Genes: WP_093366284.1

69. Enoyl-[acyl-carrier-protein] reductase (NADPH) (n-C12:1), EC 1.3.1.10
   H+ + NADPH + Trans-3-cis-5-dodecenoyl-[acyl-carrier protein] => Cis-dodec-5-enoyl-[acyl-carrier protein] (n-C12:1) + NADP+  (cytosol)
   Genes: WP_093366284.1

70. Enoyl-[acyl-carrier-protein] reductase (NADPH) (n-C8:0), EC 2.3.1.86
   H+ + NADPH + Trans-Oct-2-enoyl-[acyl-carrier protein] => NADP+ + Octanoyl-ACP (n-C8:0ACP)  (cytosol)
   Genes: WP_093366284.1

71. Enoyl-[acyl-carrier-protein] reductase (NADPH) (n-C6:0), EC 2.3.1.86
   H+ + NADPH + Trans-Hex-2-enoyl-[acyl-carrier protein] => Hexanoyl-ACP (n-C6:0ACP) + NADP+  (cytosol)
   Genes: WP_093366284.1

72. Enoyl-[acyl-carrier-protein] reductase (NADPH) (n-C4:0), EC 2.3.1.86
   But-2-enoyl-[acyl-carrier protein] + H+ + NADPH => Butyryl-ACP (n-C4:0ACP) + NADP+  (cytosol)
   Genes: WP_093366284.1

73. D-alanine-D-alanine ligase (reversible), EC 6.3.2.4
   2 D-Alanine + ATP <=> ADP + D-Alanyl-D-alanine + H+ + Phosphate  (cytosol)
   Genes: WP_093367838.1

74. UDP-N-acetylmuramoyl-L-alanyl-D-glutamyl-meso-2,6-diaminopimeloyl-D-alanyl-D-alanine synthetase, EC 6.3.2.10
   D-Alanyl-D-alanine + ATP + UDP-N-acetylmuramoyl-L-alanyl-D-gamma-glutamyl-meso-2,6-diaminopimelate => ADP + H+ + Phosphate + UDP-N-acetylmuramoyl-L-alanyl-D-glutamyl-meso-2,6-diaminopimeloyl-D-alanyl-D-alanine  (cytosol)
   Genes: WP_093368439.1

75. Phospho-N-acetylmuramoyl-pentapeptide-transferase (meso-2,6-diaminopimelate), EC 2.7.8.13
   Undecaprenyl phosphate + UDP-N-acetylmuramoyl-L-alanyl-D-glutamyl-meso-2,6-diaminopimeloyl-D-alanyl-D-alanine => Undecaprenyl-diphospho-N-acetylmuramoyl-L-alanyl-D-glutamyl-meso-2,6-diaminopimeloyl-D-alanyl-D-alanine + UMP  (cytosol)
   Genes: WP_093367152.1

76. UDP-N-acetylglucosamine-N-acetylmuramyl-(pentapeptide)pyrophosphoryl-undecaprenol N-acetylglucosamine transferase, EC 2.4.1.227
   UDP-N-acetyl-D-glucosamine + Undecaprenyl-diphospho-N-acetylmuramoyl-L-alanyl-D-glutamyl-meso-2,6-diaminopimeloyl-D-alanyl-D-alanine => H+ + Undecaprenyl-diphospho-N-acetylmuramoyl-(N-acetylglucosamine)-L-ala-D-glu-meso-2,6-diaminopimeloyl-D-ala-D-ala + UDP  (cytosol)
   Genes: WP_093367142.1

77. Fatty-acid-CoA thioesterase (tetradecanoate), EC 3.1.2.2
   H2O + Tetradecanoyl-CoA (n-C14:0CoA) => CoA + H+ + Tetradecanoate (n-C14:0)  (cytosol)
   Genes: WP_093369373.1

78. Fatty-acid-CoA thioesterase (hexadecanoate), EC 3.1.2.22
   H2O + Palmitoyl-CoA (n-C16:0CoA) => CoA + H+ + Hexadecanoate (n-C16:0)  (cytosol)
   Genes: WP_093369373.1

79. Fatty-acid-CoA ligase (dodecanoate transport via vectoral Co-A coupling)
   ATP [cytosol] + CoA [cytosol] + Dodecanoate (n-C12:0) [periplasm] + H+ [periplasm] => AMP [cytosol] + Dodecanoyl-CoA (n-C12:0CoA) [cytosol] + H+ [cytosol] + Diphosphate [cytosol]

80. Fatty-acid-CoA thioesterase (dodecanoate), EC 3.1.2.2
   Dodecanoyl-CoA (n-C12:0CoA) + H2O => CoA + Dodecanoate (n-C12:0) + H+  (cytosol)

81. Fatty-acid-CoA ligase (tetradecenoate transport via vectoral Co-A coupling)
   ATP [cytosol] + CoA [cytosol] + H+ [periplasm] + Tetradecenoate (n-C14:1) [periplasm] => AMP [cytosol] + H+ [cytosol] + Diphosphate [cytosol] + Tetradecenoyl-CoA (n-C14:1CoA) [cytosol]

82. Fatty-acid-CoA ligase (hexadecenoate transport via vectoral Co-A coupling)
   ATP [cytosol] + CoA [cytosol] + H+ [periplasm] + Hexadecenoate (n-C16:1) [periplasm] => AMP [cytosol] + H+ [cytosol] + Hexadecenoyl-CoA (n-C16:1CoA) [cytosol] + Diphosphate [cytosol]

83. Fatty-acid-CoA thioesterase (hexadecenoate)
   H2O + Hexadecenoyl-CoA (n-C16:1CoA) => CoA + H+ + Hexadecenoate (n-C16:1)  (cytosol)
   Genes: WP_093369373.1

84. Fatty-acid-CoA ligase (octadecanoate transport via vectoral Co-A coupling)
   ATP [cytosol] + CoA [cytosol] + H+ [periplasm] + Octadecanoate (n-C18:0) [periplasm] => AMP [cytosol] + H+ [cytosol] + Diphosphate [cytosol] + Stearoyl-CoA (n-C18:0CoA) [cytosol]

85. Fatty-acid-CoA thioesterase (octadecanoate), EC 3.1.2.2
   H2O + Stearoyl-CoA (n-C18:0CoA) => CoA + H+ + Octadecanoate (n-C18:0)  (cytosol)

86. Fatty-acid-CoA ligase (octadecenoate transport via vectoral Co-A coupling)
   ATP [cytosol] + CoA [cytosol] + H+ [periplasm] + Octadecenoate (n-C18:1) [periplasm] => AMP [cytosol] + H+ [cytosol] + Octadecenoyl-CoA (n-C18:1CoA) [cytosol] + Diphosphate [cytosol]

87. Fatty-acid-CoA ligase (hexanoate transport via vectoral Co-A coupling)
   ATP [cytosol] + CoA [cytosol] + H+ [periplasm] + Hexanoate (n-C6:0) [periplasm] => AMP [cytosol] + H+ [cytosol] + Hexanoyl-CoA (n-C6:0CoA) [cytosol] + Diphosphate [cytosol]

88. Fatty-acid-CoA thioesterase (hexanoate)
   H2O + Hexanoyl-CoA (n-C6:0CoA) => CoA + H+ + Hexanoate (n-C6:0)  (cytosol)

89. Glucosamine-1-phosphate N-acetyltransferase, EC 2.3.1.157
   Acetyl-CoA + D-Glucosamine 1-phosphate => N-Acetyl-D-glucosamine 1-phosphate + CoA + H+  (cytosol)
   Genes: WP_093367833.1

90. UDP-N-acetylglucosamine diphosphorylase, EC 2.7.7.23
   N-Acetyl-D-glucosamine 1-phosphate + H+ + UTP => Diphosphate + UDP-N-acetyl-D-glucosamine  (cytosol)
   Genes: WP_093367833.1

91. UDP-N-acetylglucosamine 1-carboxyvinyltransferase, EC 2.5.1.7
   Phosphoenolpyruvate + UDP-N-acetyl-D-glucosamine => Phosphate + UDP-N-acetyl-3-O-(1-carboxyvinyl)-D-glucosamine  (cytosol)
   Genes: WP_093368224.1

92. UDP-N-acetylenolpyruvoylglucosamine reductase, EC 1.3.1.98
   H+ + NADPH + UDP-N-acetyl-3-O-(1-carboxyvinyl)-D-glucosamine => NADP+ + UDP-N-acetylmuramate  (cytosol)
   Genes: WP_093365650.1

93. UDP-N-acetylmuramoyl-L-alanine synthetase, EC 6.3.2.8
   L-Alanine + ATP + UDP-N-acetylmuramate => ADP + H+ + Phosphate + UDP-N-acetylmuramoyl-L-alanine  (cytosol)
   Genes: WP_093367139.1

94. UDP-N-acetylmuramoyl-L-alanyl-D-glutamate synthetase, EC 6.3.2.9
   ATP + D-Glutamate + UDP-N-acetylmuramoyl-L-alanine => ADP + H+ + Phosphate + UDP-N-acetylmuramoyl-L-alanyl-D-glutamate  (cytosol)
   Genes: WP_093367149.1

95. UDP-N-acetylmuramoyl-L-alanyl-D-glutamyl-meso-2,6-diaminopimelate synthetase, EC 6.3.2.13
   Meso-2,6-Diaminoheptanedioate + ATP + UDP-N-acetylmuramoyl-L-alanyl-D-glutamate => ADP + H+ + Phosphate + UDP-N-acetylmuramoyl-L-alanyl-D-gamma-glutamyl-meso-2,6-diaminopimelate  (cytosol)
   Genes: WP_093367156.1

96. Alpha-D-glucose cytidylyltransferase, EC 2.7.7.33
   CTP + D-Glucose 1-phosphate + H+ <=> Diphosphate + CDP-glucose  (cytosol)

97. CDP glucose 4 6 dehydratase, EC 4.2.1.45
   CDP-glucose => H2O + CDP-4-dehydro-6-deoxy-D-glucose  (cytosol)

98. CDP 4 dehydro 6 deoxyglucose reductase
   H+ + NADH + CDP-4-dehydro-6-deoxy-D-glucose => H2O + NAD+ + CDP-4-dehydro-3-6-dideoxy-D-glucose  (cytosol)

99. CDP abequose synthase
   H+ + NADH + CDP-4-dehydro-3-6-dideoxy-D-glucose => NAD+ + CDP-abequose  (cytosol)

100. Abequosyl transferase
   CDP-abequose + Undecaprenyl diphosphate galactose-rhamnose-mannose => CDP + H+ + Undecaprenyl diphosphate galactose-rhamnose-mannose-abequose  (cytosol)

101. O-antigen Acetyl-Transferase
   Acetyl-CoA + Undecaprenyl diphosphate galactose-rhamnose-mannose-abequose => CoA + Undecaprenyl diphosphate galactose-rhamnose-mannose-abequose-acetyl  (cytosol)

102. Glucose-1-phosphate thymidylyltransferase, EC 2.7.7.24
   DTTP + D-Glucose 1-phosphate + H+ => DTDPglucose + Diphosphate  (cytosol)
   Genes: WP_093365005.1 or WP_093368968.1 or WP_093370349.1

103. DTDPglucose 4,6-dehydratase, EC 4.2.1.46
   DTDPglucose => DTDP-4-dehydro-6-deoxy-D-glucose + H2O  (cytosol)
   Genes: WP_093368843.1 or WP_093368965.1 or WP_093370356.1

104. DTDP-4-dehydrorhamnose 3,5-epimerase, EC 5.1.3.13
   DTDP-4-dehydro-6-deoxy-D-glucose => DTDP-4-dehydro-6-deoxy-L-mannose  (cytosol)
   Genes: WP_093368972.1

105. DTDP-4-dehydrorhamnose reductase, EC 1.1.1.133
   DTDP-4-dehydro-6-deoxy-L-mannose + H+ + NADPH => DTDP-L-rhamnose + NADP+  (cytosol)
   Genes: WP_093368976.1

106. Rhamnosyl transferase
   DTDP-L-rhamnose + Undecaprenyl diphosphate galactose => DTDP + H+ + Undecaprenyl diphosphate galactose-rhamnose  (cytosol)

107. Mannosyl transferase
   GDP-D-mannose + Undecaprenyl diphosphate galactose-rhamnose => GDP + H+ + Undecaprenyl diphosphate galactose-rhamnose-mannose  (cytosol)

108. UTP-glucose-1-phosphate uridylyltransferase (irreversible), EC 2.7.7.9
   D-Glucose 1-phosphate + H+ + UTP => Diphosphate + UDPglucose  (cytosol)
   Genes: WP_093368008.1

109. UDPglucose 6-dehydrogenase, EC 1.1.1.22
   H2O + 2 NAD+ + UDPglucose => 3 H+ + 2 NADH + UDP-D-glucuronate  (cytosol)
   Genes: WP_093365033.1 or WP_093369853.1

110. Glutamine-fructose-6-phosphate transaminase, EC 2.6.1.16
   D-Fructose 6-phosphate + L-Glutamine => D-Glucosamine 6-phosphate + L-Glutamate  (cytosol)
   Genes: WP_093364107.1

111. Phosphoglucosamine mutase, EC 5.4.2.10
   D-Glucosamine 1-phosphate <=> D-Glucosamine 6-phosphate  (cytosol)

112. Glutamate racemase, EC 5.1.1.3
   D-Glutamate <=> L-Glutamate  (cytosol)
   Genes: WP_093367984.1

113. Mannose-1-phosphate guanylyltransferase (GDP), EC 2.7.7.22
   GDP + H+ + D-Mannose 1-phosphate => GDP-D-mannose + Phosphate  (cytosol)
   Genes: WP_093364997.1 or WP_093368448.1

114. Undecaprenyl-diphosphatase
   H2O + Undecaprenyl diphosphate => H+ + Phosphate + Undecaprenyl phosphate  (cytosol)
   Genes: WP_093365289.1

115. Undecaprenol-phosphate galactosephosphotransferase
   2 H+ + Undecaprenyl phosphate + UDPgalactose => UMP + Undecaprenyl diphosphate galactose  (cytosol)

116. Undecaprenyl phosphate 4-amino-4-deoxy L-arabinose synthase
   Undecaprenyl phosphate + Uridine 5''-diphospho-{beta}-4-deoxy-4-amino-L-arabinose => Undecaprenyl phosphate-4-amino-4-deoxy-L-arabinose + UDP  (cytosol)
   Genes: WP_093367900.1

117. Undecaprenyl-diphosphatase (periplasm)
   H2O + Undecaprenyl diphosphate => H+ + Phosphate + Undecaprenyl phosphate  (extracellular space)
   Genes: WP_093365289.1

Subsystem: Cell Envelope Biosynthesis